AGORA2 Longibaculum muris DSM 29487: Propanoate metabolism
Organism: Longibaculum muris DSM 29487
3 reactions and 7 genes.
Reactions are grouped by the subsystem they have in other AGORA2 strains.

1. Acetoacetyl Coenzyme A:Acetate Coa-Transferase (AACOAT), EC 6.2.1.16
   Acetoacetate + ATP + CoA => Acetoacetyl-CoA + AMP + Diphosphate  (cytoplasm)
   Genes: unknown gene and (Longibaculum_muris_DSM_29487__.RAST.CDS.1201 or Longibaculum_muris_DSM_29487__.RAST.CDS.2443)
   Rhea 16120; KEGG R01357; MetaNetX MNXR95136

2. 2-Oxobutanoate formate lyase (OBTFL), EC 2.3.1.54
   2-Oxobutanoate + CoA => Formate + Propanoyl-CoA  (cytoplasm)
   Genes: Longibaculum_muris_DSM_29487__.RAST.CDS.1838 or Longibaculum_muris_DSM_29487__.RAST.CDS.1798 or Longibaculum_muris_DSM_29487__.RAST.CDS.770
   MetaNetX MNXR3938

3. Propionate kinase (PPAKr), EC 2.7.2.1
   ADP + Propanoyl phosphate <=> ATP + Propionate  (cytoplasm)
   Genes: Longibaculum_muris_DSM_29487__.RAST.CDS.113 or Longibaculum_muris_DSM_29487__.RAST.CDS.2090
   MetaNetX MNXR4375

Genes: Longibaculum_muris_DSM_29487__.RAST.CDS.1201, Longibaculum_muris_DSM_29487__.RAST.CDS.2443, Longibaculum_muris_DSM_29487__.RAST.CDS.1838, Longibaculum_muris_DSM_29487__.RAST.CDS.1798, Longibaculum_muris_DSM_29487__.RAST.CDS.770, Longibaculum_muris_DSM_29487__.RAST.CDS.113, Longibaculum_muris_DSM_29487__.RAST.CDS.2090